Organism: Oceanihabitans sediminis. Proteins placed by automatic annotation (unreviewed entries).

Sub-pathway: (S)-3-hydroxy-3-methylglutaryl-CoA from (R)-mevalonate
Step 1 of 1: hydroxymethylglutaryl-CoA reductase (EC 1.1.1.88). Genes: DU428_04810 (A0A368P8A4)
  (R)-mevalonate + 2 NAD(+) + CoA = (3S)-3-hydroxy-3-methylglutaryl-CoA + 2 NADH + 2 H(+) [RHEA:14833]

Pathway: (R)-mevalonate degradation (metabolic intermediate metabolism) in Oceanihabitans sediminis.
